DUMP biosynthesis in Pedobacter terrae

Class: Pyrimidine metabolism. Proteins placed by automatic annotation (unreviewed entries).

Sub-pathway: dUMP from dCTP (dUTP route)
Step 2 of 2: dUTP diphosphatase (EC 3.6.1.23). Genes: dut (SAMN05421827_10421, A0A1G7S3D4)
  dUTP + H2O = dUMP + diphosphate + H(+) [RHEA:10248]
